MapMan bin: RNA biosynthesis > transcriptional regulation > Homeobox  transcription factor superfamily > transcription factor (HD-ZIP IV)
Species: Erigeron canadensis
Database: MapMan bin assignment (PLAZA 5.0)
Identifier: 15.5.3.3
Parent bin: RNA biosynthesis > transcriptional regulation > Homeobox  transcription factor superfamily

Genes assigned to this bin (19):
ECA236G4342 ECA246G4448 ECA232G4219 ECA246G4397 ECA232G1585 ECA246G1203 ECA246G0305 ECA246G4846 ECA233G3064 ECA246G3252 ECA238G4391 ECA238G1598 ECA246G4167 ECA248G0627 ECA246G2479 ECA234G2158 ECA234G3262 ECA246G5335 ECA233G2292
